L-leucine biosynthesis in Aeromonas lusitana

Class: Amino-acid biosynthesis. Proteins placed by automatic annotation (unreviewed entries).

Sub-pathway: L-leucine from 3-methyl-2-oxobutanoate
Step 1 of 4: 2-isopropylmalate synthase (EC 2.3.3.13). Genes: leuA (CUC44_17230, A0A2M8H5U6), leuA (CUC44_15335, A0A2M8H6W9)
  3-methyl-2-oxobutanoate + acetyl-CoA + H2O = (2S)-2-isopropylmalate + CoA + H(+) [RHEA:21524]
Step 2 of 4: 3-isopropylmalate dehydratase (EC 4.2.1.33). Genes: leuC (CUC44_15345, A0A2M8H6Y7), leuD (CUC44_15350, A0A2M8H755)
  (2R,3S)-3-isopropylmalate = (2S)-2-isopropylmalate [RHEA:32287]
Step 3 of 4: 3-isopropylmalate dehydrogenase (EC 1.1.1.85). Genes: leuB (CUC44_15340, A0A2M8H704)
  (2R,3S)-3-isopropylmalate + NAD(+) = 4-methyl-2-oxopentanoate + CO2 + NADH [RHEA:32271]
Step 4 of 4: branched-chain-amino-acid transaminase (EC 2.6.1.42). Genes: ilvE (CUC44_10605, A0A2M8H9A4)
  L-valine + 2-oxoglutarate = 3-methyl-2-oxobutanoate + L-glutamate [RHEA:24813]
  L-leucine + 2-oxoglutarate = 4-methyl-2-oxopentanoate + L-glutamate [RHEA:18321]
  L-isoleucine + 2-oxoglutarate = (S)-3-methyl-2-oxopentanoate + L-glutamate [RHEA:24801]
